Organism: Micavibrio aeruginosavorus ARL-13. Proteins placed by automatic annotation (unreviewed entries).

Sub-pathway: UDP from UMP (UMPK route)
Step 1 of 1: UMP kinase (EC 2.7.4.22). Genes: pyrH (MICA_1337, G2KSQ9)
  UMP + ATP = UDP + ADP [RHEA:24400]

Sub-pathway: CTP from UDP
Step 2 of 2: CTP synthase (glutamine hydrolyzing) (EC 6.3.4.2). Genes: pyrG (MICA_1313, G2KSN5)
  UTP + L-glutamine + ATP + H2O = CTP + L-glutamate + ADP + phosphate + 2 H(+) [RHEA:26426]
  L-glutamine + H2O = L-glutamate + NH4(+) [RHEA:15889]
  UTP + NH4(+) + ATP = CTP + ADP + phosphate + 2 H(+) [RHEA:16597]

Pathway: CTP biosynthesis via de novo pathway (pyrimidine metabolism) in Micavibrio aeruginosavorus ARL-13.
